Clusters of the STRING functional association network
Organism: Bacteroides thetaiotaomicron VPI-5482

Arginine biosynthetic process: argB, argH, BT_3758, argC, BT_3760
Proline biosynthesis: proC, proA, proB, BT_3720, proC-2
Monobactam biosynthesis: dapA, lysA, BT_1375, BT_2814, BT_3320, asd
Alanine, aspartate and glutamate metabolism, and Threonine biosynthetic process: BT_0259, BT_0526, AsnB, BT_0735, BT_0736, BT_1476, BT_1615, BT_1901, asnA, BT_2401, ThrA, BT_2404, BT_2415, AspA, AnsB, BT_4045, BT_4138
Mixed, incl. Asparaginase activity, and Threonine biosynthetic process: BT_0526, AsnB, BT_0735, BT_0736, BT_1901, asnA, BT_2401, ThrA, BT_2404, AspA, AnsB
Asparaginase activity, and Asparagine biosynthesis: BT_0526, AsnB, asnA, BT_2404, AspA, AnsB
Peptidase M20C, Xaa-His dipeptidase, and Tyrosine metabolism: BT_0259, BT_1476, BT_1615, BT_2415, BT_4045, BT_4138
Cytosolic large ribosomal subunit: rplO, rpmD, rplR, rplF, rplX, rpmC, rplP, rplV, rplB, rplW, rplD, rplC
Nicotinate and nicotinamide metabolism, and Cellular modified amino acid biosynthetic process: nadE, panB, BT_0744, BT_0791, BT_0917, BT_0970, BT_1317, BT_1362, BT_1544, BT_1560, pncB, nadD, BT_2149, ribBA, cobB, coaD, nadA, BT_3184, BT_3216, BT_3646, BT_3728, nadK, folE, ribH, panC, panD, coaX
Cellular modified amino acid biosynthetic process, and Riboflavin metabolism: panB, BT_0744, BT_0970, BT_1317, BT_1362, BT_2149, ribBA, coaD, BT_3216, BT_3646, BT_3728, folE, ribH, panC, panD, coaX
Riboflavin metabolism, and Folic acid biosynthetic process: BT_0744, BT_0970, BT_1317, BT_2149, ribBA, BT_3216, BT_3646, BT_3728, folE, ribH
Cytosolic large ribosomal subunit: rplO, rpmD, rplR, rplF, rplX, rpmC
Riboflavin metabolism: BT_0970, BT_1317, ribBA, BT_3728, ribH
Folic acid biosynthetic process, and Pterin binding enzyme: BT_0744, BT_2149, BT_3216, BT_3646, folE
Pantothenate metabolic process, and Coenzyme A biosynthesis: panB, BT_1362, coaD, panC, panD, coaX
Nicotinate and nicotinamide metabolism: nadE, BT_0917, BT_1544, pncB, nadD, cobB, nadK
Citrate cycle (TCA cycle), and Branched-chain amino acid metabolic process: BT_0329, BT_0330, BT_0331, BT_0332, BT_0333, BT_0334, BT_0644, sucD, sucC, BT_1196, BT_1575, BT_1685, BT_1686, BT_1687, BT_1688, BT_1689, BT_1696, BT_1697, BT_1698, BT_1747, BT_1820, BT_1822, leuB, BT_1858, BT_1859, leuC, leuA, BT_1969, BT_2070, BT_2071, BT_2072, BT_2074, BT_2076, BT_2077, ilvD, BT_2090, BT_2091, BT_2256, BT_2510, pckA, BT_2836, BT_2837, BT_2955, BT_2956, BT_3053, SdhA, BT_3055, mdh, BT_4049, BT_4415, BT_4737, BT_4738
Citrate cycle (TCA cycle), and Branched-chain amino acid metabolic process: BT_0329, BT_0330, BT_0331, BT_0332, BT_0333, BT_0334, BT_0644, sucD, sucC, BT_1196, BT_1575, BT_1696, BT_1697, BT_1698, BT_1747, BT_1820, BT_1822, leuB, BT_1858, BT_1859, leuC, leuA, BT_1969, BT_2070, BT_2071, BT_2072, BT_2074, BT_2076, BT_2077, ilvD, BT_2256, BT_2510, pckA, BT_2836, BT_2837, BT_2955, BT_2956, BT_3053, SdhA, BT_3055, mdh, BT_4415, BT_4737, BT_4738
Pyruvate metabolism, and C5-Branched dibasic acid metabolism: BT_0644, sucD, sucC, BT_1196, BT_1575, BT_1696, BT_1697, BT_1698, BT_1747, BT_1820, BT_1822, leuB, BT_1858, BT_1859, leuC, leuA, BT_1969, BT_2070, BT_2071, BT_2072, BT_2074, BT_2076, BT_2077, ilvD, BT_2256, BT_2510, pckA, BT_2836, BT_2837, BT_2955, BT_2956, BT_3053, SdhA, BT_3055, mdh, BT_4415, BT_4737, BT_4738
Branched-chain amino acid metabolic process, and Pyruvate metabolism: BT_0644, BT_1196, BT_1575, BT_1696, BT_1697, BT_1698, BT_1747, BT_1820, BT_1822, leuB, BT_1858, BT_1859, leuC, leuA, BT_2074, BT_2076, BT_2077, ilvD, pckA, BT_2836, BT_2837, BT_4415
Pyruvate metabolism: BT_0644, BT_1196, BT_1696, BT_1697, BT_1698, BT_1747, pckA, BT_2836, BT_2837, BT_4415
Conserved carboxylase domain, and Na+-transporting oxaloacetate decarboxylase beta subunit: BT_1196, BT_1696, BT_1697, BT_1698, BT_4415
Leucine metabolic process: leuB, BT_1858, BT_1859, leuC, leuA
Tricarboxylic acid cycle, and Malate metabolic process: sucD, sucC, BT_1969, BT_2070, BT_2071, BT_2072, BT_2256, BT_2510, BT_3053, SdhA, BT_3055, mdh
Malate dehydrogenase activity, and Tricarboxylic acid cycle: BT_1969, BT_2070, BT_2071, BT_2072, BT_2256, BT_2510, mdh
Cytosolic large ribosomal subunit, and Nucleotide-binding alpha-beta plait domain superfamily: rplP, rplV, rplB, rplW, rplD, rplC
CoA-ligase, and Fumarate reductase flavoprotein C-term: sucD, sucC, BT_3053, SdhA, BT_3055
Pyruvate flavodoxin/ferredoxin oxidoreductase, thiamine diP-bdg, and 4Fe-4S binding domain: BT_0329, BT_0330, BT_0331, BT_0332, BT_0333
Mixed, incl. Methylmalonyl-CoA mutase, and Benzoate degradation: BT_1685, BT_1686, BT_1687, BT_1688, BT_1689, BT_2090, BT_2091, BT_4049
Fatty acid metabolism, and Acetyl-CoA carboxylase: fabH1, BT_0789, BT_1448, BT_1449, BT_1450, BT_1555, BT_1915, BT_1916, BT_1917, BT_3358, BT_3771, fabH2, BT_4188
Fatty acid metabolism: fabH1, BT_0789, BT_1915, BT_3358, BT_3771, fabH2
Acetyl-CoA carboxylase, and Biotin-requiring enzyme: BT_1448, BT_1449, BT_1450, BT_1916, BT_1917
Mixed, incl. Sulfur amino acid metabolic process, and UROD/MetE-like superfamily: BT_0180, BT_0249, BT_0340, BT_0342, BT_0343, BT_0607, BT_0832, TnaA, BT_1852, BT_1923, psd, BT_2232, BT_2233, BT_2387, metAA, ahcY, BT_2875, BT_3080, metK, BT_3256, cysS, BT_3821, BT_4139, BT_4451, BT_4664, BT_4678, BT_4754
Cysteine biosynthetic process, and Ammonia-lyase activity: BT_0607, BT_0832, TnaA, BT_1852, BT_2875, BT_3080, BT_3256, cysS, BT_4664, BT_4678
Cysteine biosynthetic process: BT_0607, BT_1852, BT_2875, BT_3080, BT_3256
Methionine metabolic process, and Transsulfuration: BT_0180, BT_0249, BT_0340, BT_0342, BT_0343, BT_1923, BT_2387, metAA, ahcY, metK, BT_3821, BT_4451, BT_4754
Homoserine metabolic process, and B12 binding domain: BT_0180, BT_0249, BT_0340, BT_1923, BT_2387, metAA, BT_3821
Mixed, incl. Aminotransferase class-V, and D-isomer specific 2-hydroxyacid dehydrogenase, catalytic domain: BT_1148, BT_1149, BT_1150, BT_1151, BT_1152, serC
Pentose phosphate pathway, and Glycolytic process: murQ, BT_0258, pfp, BT_0346, BT_0347, BT_0373, BT_0675, BT_0676, pfkA1, gpmA1, BT_1106, BT_1219, pgl, zwf, BT_1222, BT_1223, fbp, BT_1548, tal, BT_1659, gpmA2, pgk, BT_1691, BT_1986, pfkA2, pgi, BT_2402, BT_2430, rbsK, rbsK-2, BT_2841, BT_3263, pfkA3, gpmI, NagB, BT_3588, tpiA, BT_3946, nagB, BT_4263, deoC, eno
Pentose phosphate pathway, and Glycolytic process: pfp, BT_0346, BT_0347, BT_0373, pfkA1, gpmA1, BT_1106, BT_1219, pgl, zwf, BT_1222, BT_1223, fbp, BT_1548, tal, BT_1659, gpmA2, pgk, BT_1691, BT_1986, pfkA2, pgi, BT_2402, rbsK, rbsK-2, BT_2841, BT_3263, pfkA3, gpmI, tpiA, BT_3946, BT_4263, deoC, eno
